One subsystem of Lelliottia_amnigena_S37_bc37_testmultiplegenomes (TheMEMOLab/SalmonMicrobialGenomeAtlas_SMGA), a genome-scale metabolic model of Lelliottia amnigena: 8 reactions and 8 genes.

1. 4-amino-2-methyl-5-phosphomethylpyrimidine synthetase
   5-amino-1-(5-phospho-D-ribosyl)imidazole + Water + Nicotinamide adenine dinucleotide → 4-Amino-2-methyl-5-phosphomethylpyrimidine + 2 Formate + 3 proton + Nicotinamide adenine dinucleotide - reduced  (cytosol)
   Genes: Lelliottia_amnigena_S37_bc37__testmultiplegenomes.RAST.CDS.1372 or Lelliottia_amnigena_S37_bc37__testmultiplegenomes.RAST.CDS.1373

2. phosphomethylpyrimidine kinase, EC 2.7.4.7
   4-Amino-2-methyl-5-phosphomethylpyrimidine + ATP → 2-Methyl-4-amino-5-hydroxymethylpyrimidine diphosphate + ADP  (cytosol)
   Genes: Lelliottia_amnigena_S37_bc37__testmultiplegenomes.RAST.CDS.4875

3. thiamine-phosphate diphosphorylase, EC 2.5.1.3
   2-Methyl-4-amino-5-hydroxymethylpyrimidine diphosphate + 4-Methyl-5-(2-phosphoethyl)-thiazole + proton → Diphosphate + Thiamin monophosphate  (cytosol)
   Genes: Lelliottia_amnigena_S37_bc37__testmultiplegenomes.RAST.CDS.1374

4. thiamine-phosphate kinase, EC 2.7.4.16
   ATP + Thiamin monophosphate → ADP + Thiamine diphosphate  (cytosol)
   Genes: Lelliottia_amnigena_S37_bc37__testmultiplegenomes.RAST.CDS.375

5. 4-amino-2-methyl-5-phosphomethylpyrimidine synthetase
   5-amino-1-(5-phospho-D-ribosyl)imidazole + S-Adenosyl-L-methionine → 4-Amino-2-methyl-5-phosphomethylpyrimidine + carbon monoxide + 5-Deoxyadenosine + Formate + 2 proton + L-methionine  (cytosol)
   Genes: Lelliottia_amnigena_S37_bc37__testmultiplegenomes.RAST.CDS.1372 or Lelliottia_amnigena_S37_bc37__testmultiplegenomes.RAST.CDS.1373

6. hydroxyethylthiazole kinase, EC 2.7.1.50
   4-Methyl-5-(2-hydroxyethyl)-thiazole + ATP → 4-Methyl-5-(2-phosphoethyl)-thiazole + ADP + proton  (cytosol)
   Genes: Lelliottia_amnigena_S37_bc37__testmultiplegenomes.RAST.CDS.4876

7. hydroxymethylpyrimidine kinase (ATP), EC 2.7.1.49
   4-Amino-5-hydroxymethyl-2-methylpyrimidine + ATP → 4-Amino-2-methyl-5-phosphomethylpyrimidine + ADP + proton  (cytosol)
   Genes: Lelliottia_amnigena_S37_bc37__testmultiplegenomes.RAST.CDS.4875

8. thiamine kinase, EC 2.7.1.89
   ATP + Thiamin → ADP + proton + Thiamin monophosphate  (cytosol)
   Genes: Lelliottia_amnigena_S37_bc37__testmultiplegenomes.RAST.CDS.6839 or Lelliottia_amnigena_S37_bc37__testmultiplegenomes.RAST.CDS.6838

Subsystem: Thiamine metabolism